A KEGG organism pathway
Organism: Kushneria marisflavi (Prokaryotes > Bacteria > other Gammaproteobacteria > Kushneria)
Derived from the reference map by orthology, which does not show that the pathway is active here.

## Reaction sequence 1 (genes listed for only part of it)
(1) D-Glucose 1-phosphate => dTDP-glucose. dTTP + D-Glucose 1-phosphate <=> Diphosphate + dTDP-glucose (R02328, EC 2.7.7.24). Catalysed by glucose-1-phosphate thymidylyltransferase: B9H00_03010.
(2) dTDP-glucose => dTDP-4-oxo-6-deoxy-D-glucose. dTDP-glucose <=> dTDP-4-oxo-6-deoxy-D-glucose + H2O (R06513, EC 4.2.1.46). Catalysed by dTDP-glucose 4,6-dehydratase: B9H00_03015.
(3) dTDP-4-oxo-6-deoxy-D-glucose => dTDP-4-dehydro-beta-L-rhamnose. Reaction R06514. No gene is listed for this step.
(4) dTDP-4-dehydro-beta-L-rhamnose => dTDP-L-rhamnose. dTDP-L-rhamnose + NADP+ <=> dTDP-4-dehydro-beta-L-rhamnose + NADPH + H+ (R02777, EC 1.1.1.133). Catalysed by dTDP-4-dehydrorhamnose reductase: B9H00_11670.

The pathway described above: Polyketide sugar unit biosynthesis - Kushneria marisflavi
KEGG pathway kma00523
Class: Metabolism > Metabolism of terpenoids and polyketides
